Glycerophospholipid metabolism in Azovibrio restrictus DSM 23866 (part 2 of 2)
Subsystem of EMBL GEMs Azovibrio restrictus DSM 23866, a genome-scale metabolic model of Azovibrio restrictus DSM 23866. It holds 188 reactions and 19 genes.
The model file names no subsystems; reactions are grouped by the subsystem or pathway that their identifiers have in BiGG, VMH, KEGG or MetaCyc, so a group may be only a fragment of its pathway.

reaction | equation | compartment | EC | gene rule | PMID
G3PD2_1: Glycerol-3-phosphate dehydrogenase (NADP) | Dihydroxyacetone phosphate + H+ + NADPH → Glycerol 3-phosphate + NADP+ | cytosol | 1.1.1.94 | WP_026686362.1 | -
LPLIPAL2A140: Lysophospholipase L2 (2-acylglycerophosphotidate, n-C14:0) | 2-tetradecanoyl-sn-glycerol 3-phosphate + H2O → Glycerol 3-phosphate + 2 H+ + Tetradecanoate (n-C14:0) | cytosol | 3.1.1.5 | - | -
LPLIPAL2A141: Lysophospholipase L2 (2-acylglycerophosphotidate, n-C14:1) | 2-tetradec-7-enoyl-sn-glycerol 3-phosphate + H2O → Glycerol 3-phosphate + 2 H+ + Tetradecenoate (n-C14:1) | cytosol | 3.1.1.5 | - | -
LPLIPAL2A160: Lysophospholipase L2 (2-acylglycerophosphotidate, n-C16:0) | 2-hexadecanoyl-sn-glycerol 3-phosphate + H2O → Glycerol 3-phosphate + 2 H+ + Hexadecanoate (n-C16:0) | cytosol | 3.1.1.5 | - | -
LPLIPAL2A161: Lysophospholipase L2 (2-acylglycerophosphotidate, n-C16:1) | 2-hexadec-9-enoyl-sn-glycerol 3-phosphate + H2O → Glycerol 3-phosphate + 2 H+ + Hexadecenoate (n-C16:1) | cytosol | - | - | -
LPLIPAL2A180: Lysophospholipase L2 (2-acylglycerophosphotidate, n-C18:0) | 2-octadecanoyl-sn-glycerol 3-phosphate + H2O → Glycerol 3-phosphate + 2 H+ + Octadecanoate (n-C18:0) | cytosol | 3.1.1.5 | - | -
LPLIPAL2A181: Lysophospholipase L2 (2-acylglycerophosphotidate, n-C18:1) | 2-octadec-11-enoyl-sn-glycerol 3-phosphate + H2O → Glycerol 3-phosphate + 2 H+ + Octadecenoate (n-C18:1) | cytosol | - | - | -
PGPP120pp: Phosphatidylglycerol phosphate phosphatase (periplasm, n-C14:0) | H2O + Phosphatidylglycerophosphate (didodecanoyl, n-C12:0) → Phosphatidylglycerol (didodecanoyl, n-C12:0) + Phosphate | periplasm | 3.1.3.27 | WP_043463711.1 | -
CLPNS120pp: Cardiolipin synthase (periplasmic, n-C12:0) | 2 Phosphatidylglycerol (didodecanoyl, n-C12:0) ⇌ Cardiolipin (tetradodecanoyl, n-C12:0) + Glycerol | periplasm | - | WP_026687395.1 | -
CLPNH120pp: Cardiolipin hydrolase (periplasm, n-C12:0) | Cardiolipin (tetradodecanoyl, n-C12:0) + H2O → H+ + 1,2-didodecanoyl-sn-glycerol 3-phosphate + Phosphatidylglycerol (didodecanoyl, n-C12:0) | periplasm | - | - | -
PLIPA1A120pp: Phospholipase A1 (phosphatidate, n-C12:0) (periplasm) | H2O + 1,2-didodecanoyl-sn-glycerol 3-phosphate → 2-dodecanoyl-sn-glycerol 3-phosphate + Dodecanoate (n-C12:0) | periplasm | 3.1.1.32 | WP_051281929.1 | -
PLIPA2A120pp: Phospholipase A2 (phosphatidate, n-C12:0) (periplasm) | H2O + 1,2-didodecanoyl-sn-glycerol 3-phosphate → 1-dodecanoyl-sn-glycerol 3-phosphate + Dodecanoate (n-C12:0) + H+ | periplasm | 3.1.1.4 | WP_051281929.1 | -
LPLIPAL1A120pp: Lysophospholipase L1 (2-acylglycerophosphotidate, n-C12:0) (periplasm) | 1-dodecanoyl-sn-glycerol 3-phosphate + H2O → Dodecanoate (n-C12:0) + Glycerol 3-phosphate + H+ | periplasm | 3.1.1.5 | WP_026687158.1 | -
PLIPA1G120pp: Phospholipase A1 (phosphatidylglycerol, n-C12:0) (periplasm) | H2O + Phosphatidylglycerol (didodecanoyl, n-C12:0) → 2-Acyl-sn-glycero-3-phosphoglycerol (n-C12:0) + Dodecanoate (n-C12:0) + H+ | periplasm | - | WP_051281929.1 | -
PLIPA2G120pp: Phospholipase A2 (phosphatidylglycerol, n-C12:0) (periplasm) | H2O + Phosphatidylglycerol (didodecanoyl, n-C12:0) → 1-Acyl-sn-glycero-3-phosphoglycerol (n-C12:0) + Dodecanoate (n-C12:0) + H+ | periplasm | - | WP_051281929.1 | -
LPLIPAL1G120pp: Lysophospholipase L1 (2-acylglycerophosphoglycerol, n-C12:0) (periplasm) | 1-Acyl-sn-glycero-3-phosphoglycerol (n-C12:0) + H2O → Dodecanoate (n-C12:0) + Glycerophosphoglycerol + H+ | periplasm | - | WP_026687158.1 | -
GPDDA4pp: Glycerophosphodiester phosphodiesterase (Glycerophosphoglycerol) | Glycerophosphoglycerol + H2O → Glycerol + Glycerol 3-phosphate + H+ | periplasm | 3.1.4.46 | - | -
CLPNS140pp: Cardiolipin synthase (periplasmic, n-C14:0) | 2 Phosphatidylglycerol (ditetradecanoyl, n-C14:0) ⇌ Cardiolipin (tetratetradecanoyl, n-C14:0) + Glycerol | periplasm | - | WP_026687395.1 | -
CLPNH140pp: Cardiolipin hydrolase (periplasm, n-C14:0) | Cardiolipin (tetratetradecanoyl, n-C14:0) + H2O → H+ + 1,2-ditetradecanoyl-sn-glycerol 3-phosphate + Phosphatidylglycerol (ditetradecanoyl, n-C14:0) | periplasm | - | - | -
PLIPA1A140pp: Phospholipase A1 (phosphatidate, n-C14:0) (periplasm) | H2O + 1,2-ditetradecanoyl-sn-glycerol 3-phosphate → 2-tetradecanoyl-sn-glycerol 3-phosphate + Tetradecanoate (n-C14:0) | periplasm | 3.1.1.32 | WP_051281929.1 | -
PLIPA2A140pp: Phospholipase A2 (phosphatidate, n-C14:0) (periplasm) | H2O + 1,2-ditetradecanoyl-sn-glycerol 3-phosphate → 1-tetradecanoyl-sn-glycerol 3-phosphate + H+ + Tetradecanoate (n-C14:0) | periplasm | 3.1.1.4 | WP_051281929.1 | -
LPLIPAL1A140pp: Lysophospholipase L1 (2-acylglycerophosphotidate, n-C14:0) (periplasm) | 1-tetradecanoyl-sn-glycerol 3-phosphate + H2O → Glycerol 3-phosphate + H+ + Tetradecanoate (n-C14:0) | periplasm | 3.1.1.5 | WP_026687158.1 | -
PLIPA1G140pp: Phospholipase A1 (phosphatidylglycerol, n-C14:0) (periplasm) | H2O + Phosphatidylglycerol (ditetradecanoyl, n-C14:0) → 2-Acyl-sn-glycero-3-phosphoglycerol (n-C14:0) + H+ + Tetradecanoate (n-C14:0) | periplasm | - | WP_051281929.1 | -
PLIPA2G140pp: Phospholipase A2 (phosphatidylglycerol, n-C14:0) (periplasm) | H2O + Phosphatidylglycerol (ditetradecanoyl, n-C14:0) → 1-Acyl-sn-glycero-3-phosphoglycerol (n-C14:0) + H+ + Tetradecanoate (n-C14:0) | periplasm | - | WP_051281929.1 | -
LPLIPAL1G140pp: Lysophospholipase L1 (2-acylglycerophosphoglycerol, n-C14:0) (periplasm) | 1-Acyl-sn-glycero-3-phosphoglycerol (n-C14:0) + H2O → Glycerophosphoglycerol + H+ + Tetradecanoate (n-C14:0) | periplasm | - | WP_026687158.1 | -
CLPNS141pp: Cardiolipin synthase (periplasmic, n-C14:1) | 2 Phosphatidylglycerol (ditetradec-7-enoyl, n-C14:1) ⇌ Cardiolipin (tetratetradec-7-enoyl, n-C14:1) + Glycerol | periplasm | - | WP_026687395.1 | -
CLPNH141pp: Cardiolipin hydrolase (periplasm, n-C14:1) | Cardiolipin (tetratetradec-7-enoyl, n-C14:1) + H2O → H+ + 1,2-ditetradec-7-enoyl-sn-glycerol 3-phosphate + Phosphatidylglycerol (ditetradec-7-enoyl, n-C14:1) | periplasm | - | - | -
PLIPA1A141pp: Phospholipase A1 (phosphatidate, n-C14:1) (periplasm) | H2O + 1,2-ditetradec-7-enoyl-sn-glycerol 3-phosphate → 2-tetradec-7-enoyl-sn-glycerol 3-phosphate + Tetradecenoate (n-C14:1) | periplasm | 3.1.1.32 | WP_051281929.1 | -
PLIPA2A141pp: Phospholipase A2 (phosphatidate, n-C14:1) (periplasm) | H2O + 1,2-ditetradec-7-enoyl-sn-glycerol 3-phosphate → 1-tetradec-7-enoyl-sn-glycerol 3-phosphate + H+ + Tetradecenoate (n-C14:1) | periplasm | 3.1.1.4 | WP_051281929.1 | -
LPLIPAL1A141pp: Lysophospholipase L1 (2-acylglycerophosphotidate, n-C14:1) (periplasm) | 1-tetradec-7-enoyl-sn-glycerol 3-phosphate + H2O → Glycerol 3-phosphate + H+ + Tetradecenoate (n-C14:1) | periplasm | 3.1.1.5 | WP_026687158.1 | -
PLIPA1G141pp: Phospholipase A1 (phosphatidylglycerol, n-C14:1) (periplasm) | H2O + Phosphatidylglycerol (ditetradec-7-enoyl, n-C14:1) → 2-Acyl-sn-glycero-3-phosphoglycerol (n-C14:1) + H+ + Tetradecenoate (n-C14:1) | periplasm | - | WP_051281929.1 | -
PLIPA2G141pp: Phospholipase A2 (phosphatidylglycerol, n-C14:1) (periplasm) | H2O + Phosphatidylglycerol (ditetradec-7-enoyl, n-C14:1) → 1-Acyl-sn-glycero-3-phosphoglycerol (n-C14:1) + H+ + Tetradecenoate (n-C14:1) | periplasm | - | WP_051281929.1 | -
LPLIPAL1G141pp: Lysophospholipase L1 (2-acylglycerophosphoglycerol, n-C14:1) (periplasm) | 1-Acyl-sn-glycero-3-phosphoglycerol (n-C14:1) + H2O → Glycerophosphoglycerol + H+ + Tetradecenoate (n-C14:1) | periplasm | - | WP_026687158.1 | -
CLPNS160pp: Cardiolipin synthase (periplasmic, n-C16:0) | 2 Phosphatidylglycerol (dihexadecanoyl, n-C16:0) ⇌ Cardiolipin (tetrahexadecanoyl, n-C16:0) + Glycerol | periplasm | - | WP_026687395.1 | -
CLPNH160pp: Cardiolipin hydrolase (periplasm, n-C16:0) | Cardiolipin (tetrahexadecanoyl, n-C16:0) + H2O → H+ + 1,2-dihexadecanoyl-sn-glycerol 3-phosphate + Phosphatidylglycerol (dihexadecanoyl, n-C16:0) | periplasm | - | - | -
PLIPA1A160pp: Phospholipase A1 (phosphatidate, n-C16:0) (periplasm) | H2O + 1,2-dihexadecanoyl-sn-glycerol 3-phosphate → 2-hexadecanoyl-sn-glycerol 3-phosphate + Hexadecanoate (n-C16:0) | periplasm | 3.1.1.32 | WP_051281929.1 | -
PLIPA2A160pp: Phospholipase A2 (phosphatidate, n-C16:0) (periplasm) | H2O + 1,2-dihexadecanoyl-sn-glycerol 3-phosphate → 1-hexadecanoyl-sn-glycerol 3-phosphate + H+ + Hexadecanoate (n-C16:0) | periplasm | 3.1.1.4 | WP_051281929.1 | -
LPLIPAL1A160pp: Lysophospholipase L1 (2-acylglycerophosphotidate, n-C16:0) (periplasm) | 1-hexadecanoyl-sn-glycerol 3-phosphate + H2O → Glycerol 3-phosphate + H+ + Hexadecanoate (n-C16:0) | periplasm | 3.1.1.5 | WP_026687158.1 | -
PLIPA1G160pp: Phospholipase A1 (phosphatidylglycerol, n-C16:0) (periplasm) | H2O + Phosphatidylglycerol (dihexadecanoyl, n-C16:0) → 2-Acyl-sn-glycero-3-phosphoglycerol (n-C16:0) + H+ + Hexadecanoate (n-C16:0) | periplasm | - | WP_051281929.1 | -
PLIPA2G160pp: Phospholipase A2 (phosphatidylglycerol, n-C16:0) (periplasm) | H2O + Phosphatidylglycerol (dihexadecanoyl, n-C16:0) → 1-Acyl-sn-glycero-3-phosphoglycerol (n-C16:0) + H+ + Hexadecanoate (n-C16:0) | periplasm | - | WP_051281929.1 | -
LPLIPAL1G160pp: Lysophospholipase L1 (2-acylglycerophosphoglycerol, n-C16:0) (periplasm) | 1-Acyl-sn-glycero-3-phosphoglycerol (n-C16:0) + H2O → Glycerophosphoglycerol + H+ + Hexadecanoate (n-C16:0) | periplasm | - | WP_026687158.1 | -
CLPNS161pp: Cardiolipin synthase (periplasmic, n-C16:1) | 2 Phosphatidylglycerol (dihexadec-9-enoyl, n-C16:1) ⇌ Cardiolipin (tetrahexadec-9-enoyl, n-C16:1) + Glycerol | periplasm | - | WP_026687395.1 | -
CLPNH161pp: Cardiolipin hydrolase (periplasm, n-C16:1) | Cardiolipin (tetrahexadec-9-enoyl, n-C16:1) + H2O → H+ + 1,2-dihexadec-9-enoyl-sn-glycerol 3-phosphate + Phosphatidylglycerol (dihexadec-9-enoyl, n-C16:1) | periplasm | - | - | -
PLIPA1A161pp: Phospholipase A1 (phosphatidate, n-C16:1) (periplasm) | H2O + 1,2-dihexadec-9-enoyl-sn-glycerol 3-phosphate → 2-hexadec-9-enoyl-sn-glycerol 3-phosphate + Hexadecenoate (n-C16:1) | periplasm | - | WP_051281929.1 | -
PLIPA2A161pp: Phospholipase A2 (phosphatidate, n-C16:1) (periplasm) | H2O + 1,2-dihexadec-9-enoyl-sn-glycerol 3-phosphate → 1-hexadec-9-enoyl-sn-glycerol 3-phosphate + H+ + Hexadecenoate (n-C16:1) | periplasm | - | WP_051281929.1 | -
LPLIPAL1A161pp: Lysophospholipase L1 (2-acylglycerophosphotidate, n-C16:1) (periplasm) | 1-hexadec-9-enoyl-sn-glycerol 3-phosphate + H2O → Glycerol 3-phosphate + H+ + Hexadecenoate (n-C16:1) | periplasm | - | WP_026687158.1 | -
PLIPA1G161pp: Phospholipase A1 (phosphatidylglycerol, n-C16:1) (periplasm) | H2O + Phosphatidylglycerol (dihexadec-9-enoyl, n-C16:1) → 2-Acyl-sn-glycero-3-phosphoglycerol (n-C16:1) + H+ + Hexadecenoate (n-C16:1) | periplasm | - | WP_051281929.1 | -
PLIPA2G161pp: Phospholipase A2 (phosphatidylglycerol, n-C16:1) (periplasm) | H2O + Phosphatidylglycerol (dihexadec-9-enoyl, n-C16:1) → 1-Acyl-sn-glycero-3-phosphoglycerol (n-C16:1) + H+ + Hexadecenoate (n-C16:1) | periplasm | - | WP_051281929.1 | -
LPLIPAL1G161pp: Lysophospholipase L1 (2-acylglycerophosphoglycerol, n-C16:1) (periplasm) | 1-Acyl-sn-glycero-3-phosphoglycerol (n-C16:1) + H2O → Glycerophosphoglycerol + H+ + Hexadecenoate (n-C16:1) | periplasm | - | WP_026687158.1 | -
CLPNS180pp: Cardiolipin synthase (periplasmic, n-C18:0) | 2 Phosphatidylglycerol (dioctadecanoyl, n-C18:0) ⇌ Cardiolipin (tetraoctadecanoyl, n-C18:0) + Glycerol | periplasm | - | WP_026687395.1 | -
CLPNH180pp: Cardiolipin hydrolase (periplasm, n-C18:0) | Cardiolipin (tetraoctadecanoyl, n-C18:0) + H2O → H+ + 1,2-dioctadecanoyl-sn-glycerol 3-phosphate + Phosphatidylglycerol (dioctadecanoyl, n-C18:0) | periplasm | - | - | -
PLIPA1A180pp: Phospholipase A1 (phosphatidate, n-C18:0) (periplasm) | H2O + 1,2-dioctadecanoyl-sn-glycerol 3-phosphate → 2-octadecanoyl-sn-glycerol 3-phosphate + Octadecanoate (n-C18:0) | periplasm | 3.1.1.32 | WP_051281929.1 | -
PLIPA2A180pp: Phospholipase A2 (phosphatidate, n-C18:0) (periplasm) | H2O + 1,2-dioctadecanoyl-sn-glycerol 3-phosphate → 1-octadecanoyl-sn-glycerol 3-phosphate + H+ + Octadecanoate (n-C18:0) | periplasm | 3.1.1.4 | WP_051281929.1 | -
LPLIPAL1A180pp: Lysophospholipase L1 (2-acylglycerophosphotidate, n-C18:0) (periplasm) | 1-octadecanoyl-sn-glycerol 3-phosphate + H2O → Glycerol 3-phosphate + H+ + Octadecanoate (n-C18:0) | periplasm | 3.1.1.5 | WP_026687158.1 | -
PLIPA1G180pp: Phospholipase A1 (phosphatidylglycerol, n-C18:0) (periplasm) | H2O + Phosphatidylglycerol (dioctadecanoyl, n-C18:0) → 2-Acyl-sn-glycero-3-phosphoglycerol (n-C18:0) + H+ + Octadecanoate (n-C18:0) | periplasm | - | WP_051281929.1 | -
PLIPA2G180pp: Phospholipase A2 (phosphatidylglycerol, n-C18:0) (periplasm) | H2O + Phosphatidylglycerol (dioctadecanoyl, n-C18:0) → 1-Acyl-sn-glycero-3-phosphoglycerol (n-C18:0) + H+ + Octadecanoate (n-C18:0) | periplasm | - | WP_051281929.1 | -
LPLIPAL1G180pp: Lysophospholipase L1 (2-acylglycerophosphoglycerol, n-C18:0) (periplasm) | 1-Acyl-sn-glycero-3-phosphoglycerol (n-C18:0) + H2O → Glycerophosphoglycerol + H+ + Octadecanoate (n-C18:0) | periplasm | - | WP_026687158.1 | -
CLPNS181pp: Cardiolipin synthase (periplasmic, n-C18:1) | 2 Phosphatidylglycerol (dioctadec-11-enoyl, n-C18:1) ⇌ Cardiolipin (tetraoctadec-11-enoyl, n-C18:1) + Glycerol | periplasm | - | WP_026687395.1 | -
CLPNH181pp: Cardiolipin hydrolase (periplasm, n-C18:1) | Cardiolipin (tetraoctadec-11-enoyl, n-C18:1) + H2O → H+ + 1,2-dioctadec-11-enoyl-sn-glycerol 3-phosphate + Phosphatidylglycerol (dioctadec-11-enoyl, n-C18:1) | periplasm | - | - | -
PLIPA1A181pp: Phospholipase A1 (phosphatidate, n-C18:1) (periplasm) | H2O + 1,2-dioctadec-11-enoyl-sn-glycerol 3-phosphate → 2-octadec-11-enoyl-sn-glycerol 3-phosphate + Octadecenoate (n-C18:1) | periplasm | - | WP_051281929.1 | -
PLIPA2A181pp: Phospholipase A2 (phosphatidate, n-C18:1) (periplasm) | H2O + 1,2-dioctadec-11-enoyl-sn-glycerol 3-phosphate → 1-octadec-11-enoyl-sn-glycerol 3-phosphate + H+ + Octadecenoate (n-C18:1) | periplasm | - | WP_051281929.1 | -
LPLIPAL1A181pp: Lysophospholipase L1 (2-acylglycerophosphotidate, n-C18:1) (periplasm) | 1-octadec-11-enoyl-sn-glycerol 3-phosphate + H2O → Glycerol 3-phosphate + H+ + Octadecenoate (n-C18:1) | periplasm | - | WP_026687158.1 | -
PLIPA1G181pp: Phospholipase A1 (phosphatidylglycerol, n-C18:1) (periplasm) | H2O + Phosphatidylglycerol (dioctadec-11-enoyl, n-C18:1) → 2-Acyl-sn-glycero-3-phosphoglycerol (n-C18:1) + H+ + Octadecenoate (n-C18:1) | periplasm | - | WP_051281929.1 | -
PLIPA2G181pp: Phospholipase A2 (phosphatidylglycerol, n-C18:1) (periplasm) | H2O + Phosphatidylglycerol (dioctadec-11-enoyl, n-C18:1) → 1-Acyl-sn-glycero-3-phosphoglycerol (n-C18:1) + H+ + Octadecenoate (n-C18:1) | periplasm | - | WP_051281929.1 | -
LPLIPAL1G181pp: Lysophospholipase L1 (2-acylglycerophosphoglycerol, n-C18:1) (periplasm) | 1-Acyl-sn-glycero-3-phosphoglycerol (n-C18:1) + H2O → Glycerophosphoglycerol + H+ + Octadecenoate (n-C18:1) | periplasm | - | WP_026687158.1 | -
PGPP140pp: Phosphatidylglycerol phosphate phosphatase (periplasm, n-C14:0) | H2O + Phosphatidylglycerophosphate (ditetradecanoyl, n-C14:0) → Phosphatidylglycerol (ditetradecanoyl, n-C14:0) + Phosphate | periplasm | - | WP_043463711.1 | -
PGPP141pp: Phosphatidylglycerol phosphate phosphatase (periplasm, n-C14:1) | H2O + Phosphatidylglycerophosphate (ditetradec-7-enoyl, n-C14:1) → Phosphatidylglycerol (ditetradec-7-enoyl, n-C14:1) + Phosphate | periplasm | - | WP_043463711.1 | -
PGPP160pp: Phosphatidylglycerol phosphate phosphatase (periplasm, n-C16:0) | H2O + Phosphatidylglycerophosphate (dihexadecanoyl, n-C16:0) → Phosphatidylglycerol (dihexadecanoyl, n-C16:0) + Phosphate | periplasm | 3.1.3.27 | WP_043463711.1 | -
PGPP161pp: Phosphatidylglycerol phosphate phosphatase (periplasm, n-C16:1) | H2O + Phosphatidylglycerophosphate (dihexadec-9-enoyl, n-C16:1) → Phosphatidylglycerol (dihexadec-9-enoyl, n-C16:1) + Phosphate | periplasm | 3.1.3.27 | WP_043463711.1 | -
PGPP180pp: Phosphatidylglycerol phosphate phosphatase (periplasm, n-C18:0) | H2O + Phosphatidylglycerophosphate (dioctadecanoyl, n-C18:0) → Phosphatidylglycerol (dioctadecanoyl, n-C18:0) + Phosphate | periplasm | 3.1.3.27 | WP_043463711.1 | -
PGPP181pp: Phosphatidylglycerol phosphate phosphatase (periplasm, n-C18:1) | H2O + Phosphatidylglycerophosphate (dioctadec-11-enoyl, n-C18:1) → Phosphatidylglycerol (dioctadec-11-enoyl, n-C18:1) + Phosphate | periplasm | 3.1.3.27 | WP_043463711.1 | -
PLIPA1E120pp: Phospholipase A1 (phosphatidylethanolamine, n-C12:0) (periplasm) | H2O + Phosphatidylethanolamine (didodecanoyl, n-C12:0) → 2-Acyl-sn-glycero-3-phosphoethanolamine (n-C12:0) + Dodecanoate (n-C12:0) + H+ | periplasm | - | WP_051281929.1 | -
PLIPA1E140pp: Phospholipase A1 (phosphatidylethanolamine, n-C14:0) (periplasm) | H2O + Phosphatidylethanolamine (ditetradecanoyl, n-C14:0) → 2-Acyl-sn-glycero-3-phosphoethanolamine (n-C14:0) + H+ + Tetradecanoate (n-C14:0) | periplasm | - | WP_051281929.1 | -
PLIPA1E141pp: Phospholipase A1 (phosphatidylethanolamine, n-C14:1) (periplasm) | H2O + Phosphatidylethanolamine (ditetradec-7-enoyl, n-C14:1) → 2-Acyl-sn-glycero-3-phosphoethanolamine (n-C14:1) + H+ + Tetradecenoate (n-C14:1) | periplasm | - | WP_051281929.1 | -
PLIPA1E160pp: Phospholipase A1 (phosphatidylethanolamine, n-C16:0) (periplasm) | H2O + Phosphatidylethanolamine (dihexadecanoyl, n-C16:0) → 2-Acyl-sn-glycero-3-phosphoethanolamine (n-C16:0) + H+ + Hexadecanoate (n-C16:0) | periplasm | 3.1.1.32 | WP_051281929.1 | -
PLIPA1E161pp: Phospholipase A1 (phosphatidylethanolamine, n-C16:1) (periplasm) | H2O + Phosphatidylethanolamine (dihexadec-9enoyl, n-C16:1) → 2-Acyl-sn-glycero-3-phosphoethanolamine (n-C16:1) + H+ + Hexadecenoate (n-C16:1) | periplasm | - | WP_051281929.1 | -
PLIPA1E180pp: Phospholipase A1 (phosphatidylethanolamine, n-C18:0) (periplasm) | H2O + Phosphatidylethanolamine (dioctadecanoyl, n-C18:0) → 2-Acyl-sn-glycero-3-phosphoethanolamine (n-C18:0) + H+ + Octadecanoate (n-C18:0) | periplasm | 3.1.1.32 | WP_051281929.1 | -
PLIPA1E181pp: Phospholipase A1 (phosphatidylethanolamine, n-C18:1) (periplasm) | H2O + Phosphatidylethanolamine (dioctadec-11-enoyl, n-C18:1) → 2-Acyl-sn-glycero-3-phosphoethanolamine (n-C18:1) + H+ + Octadecenoate (n-C18:1) | periplasm | - | WP_051281929.1 | -
PLIPA2E120pp: Phospholipase A2 (phosphatidylethanolamine, n-C12:0) (periplasm) | H2O + Phosphatidylethanolamine (didodecanoyl, n-C12:0) → 1-Acyl-sn-glycero-3-phosphoethanolamine (n-C12:0) + Dodecanoate (n-C12:0) + H+ | periplasm | - | WP_051281929.1 | -
LPLIPAL1E120pp: Lysophospholipase L1 (2-acylglycerophosphoethanolamine, n-C12:0) (periplasm) | 1-Acyl-sn-glycero-3-phosphoethanolamine (n-C12:0) + H2O → Dodecanoate (n-C12:0) + Sn-Glycero-3-phosphoethanolamine + H+ | periplasm | - | WP_026687158.1 | -
PLIPA2E140pp: Phospholipase A2 (phosphatidylethanolamine, n-C14:0) (periplasm) | H2O + Phosphatidylethanolamine (ditetradecanoyl, n-C14:0) → 1-Acyl-sn-glycero-3-phosphoethanolamine (n-C14:0) + H+ + Tetradecanoate (n-C14:0) | periplasm | - | WP_051281929.1 | -
LPLIPAL1E140pp: Lysophospholipase L1 (2-acylglycerophosphoethanolamine, n-C14:0) (periplasm) | 1-Acyl-sn-glycero-3-phosphoethanolamine (n-C14:0) + H2O → Sn-Glycero-3-phosphoethanolamine + H+ + Tetradecanoate (n-C14:0) | periplasm | - | WP_026687158.1 | -
PLIPA2E141pp: Phospholipase A2 (phosphatidylethanolamine, n-C14:1) (periplasm) | H2O + Phosphatidylethanolamine (ditetradec-7-enoyl, n-C14:1) → 1-Acyl-sn-glycero-3-phosphoethanolamine (n-C14:1) + H+ + Tetradecenoate (n-C14:1) | periplasm | - | WP_051281929.1 | -
LPLIPAL1E141pp: Lysophospholipase L1 (2-acylglycerophosphoethanolamine, n-C14:1) (periplasm) | 1-Acyl-sn-glycero-3-phosphoethanolamine (n-C14:1) + H2O → Sn-Glycero-3-phosphoethanolamine + H+ + Tetradecenoate (n-C14:1) | periplasm | - | WP_026687158.1 | -
PLIPA2E160pp: Phospholipase A2 (phosphatidylethanolamine, n-C16:0) (periplasm) | H2O + Phosphatidylethanolamine (dihexadecanoyl, n-C16:0) → 1-Acyl-sn-glycero-3-phosphoethanolamine (n-C16:0) + H+ + Hexadecanoate (n-C16:0) | periplasm | - | WP_051281929.1 | -
LPLIPAL1E160pp: Lysophospholipase L1 (2-acylglycerophosphoethanolamine, n-C16:0) (periplasm) | 1-Acyl-sn-glycero-3-phosphoethanolamine (n-C16:0) + H2O → Sn-Glycero-3-phosphoethanolamine + H+ + Hexadecanoate (n-C16:0) | periplasm | - | WP_026687158.1 | -
PLIPA2E161pp: Phospholipase A2 (phosphatidylethanolamine, n-C16:1) (periplasm) | H2O + Phosphatidylethanolamine (dihexadec-9enoyl, n-C16:1) → 1-Acyl-sn-glycero-3-phosphoethanolamine (n-C16:1) + H+ + Hexadecenoate (n-C16:1) | periplasm | - | WP_051281929.1 | -
LPLIPAL1E161pp: Lysophospholipase L1 (2-acylglycerophosphoethanolamine, n-C16:1) (periplasm) | 1-Acyl-sn-glycero-3-phosphoethanolamine (n-C16:1) + H2O → Sn-Glycero-3-phosphoethanolamine + H+ + Hexadecenoate (n-C16:1) | periplasm | - | WP_026687158.1 | -
PLIPA2E180pp: Phospholipase A2 (phosphatidylethanolamine, n-C18:0) (periplasm) | H2O + Phosphatidylethanolamine (dioctadecanoyl, n-C18:0) → 1-Acyl-sn-glycero-3-phosphoethanolamine (n-C18:0) + H+ + Octadecanoate (n-C18:0) | periplasm | - | WP_051281929.1 | -
LPLIPAL1E180pp: Lysophospholipase L1 (2-acylglycerophosphoethanolamine, n-C18:0) (periplasm) | 1-Acyl-sn-glycero-3-phosphoethanolamine (n-C18:0) + H2O → Sn-Glycero-3-phosphoethanolamine + H+ + Octadecanoate (n-C18:0) | periplasm | - | WP_026687158.1 | -
PLIPA2E181pp: Phospholipase A2 (phosphatidylethanolamine, n-C18:1) (periplasm) | H2O + Phosphatidylethanolamine (dioctadec-11-enoyl, n-C18:1) → 1-Acyl-sn-glycero-3-phosphoethanolamine (n-C18:1) + H+ + Octadecenoate (n-C18:1) | periplasm | - | WP_051281929.1 | -
LPLIPAL1E181pp: Lysophospholipase L1 (2-acylglycerophosphoethanolamine, n-C18:1) (periplasm) | 1-Acyl-sn-glycero-3-phosphoethanolamine (n-C18:1) + H2O → Sn-Glycero-3-phosphoethanolamine + H+ + Octadecenoate (n-C18:1) | periplasm | - | WP_026687158.1 | -